# Chromatin organisation > nucleosome remodeling > SWR1 chromatin remodeling complex > SWR1/NuA4-complexes shared module

Organism: Marchantia polymorpha
Source: MapMan bin assignment (PLAZA 5.0)

Chromatin organisation > nucleosome remodeling > SWR1 chromatin remodeling complex > SWR1/NuA4-complexes shared module > component ARP4 (1):
Mapoly0063s0059

Chromatin organisation > nucleosome remodeling > SWR1 chromatin remodeling complex > SWR1/NuA4-complexes shared module > component YAF9 (1):
Mapoly0169s0015

Chromatin organisation > nucleosome remodeling > SWR1 chromatin remodeling complex > SWR1/NuA4-complexes shared module > recruitment factor component SWC4 (2):
Mapoly0092s0082, Mapoly0165s0024

Identifier: 12.4.4.7
Parent bin: Chromatin organisation > nucleosome remodeling > SWR1 chromatin remodeling complex
Child terms with annotated genes: Chromatin organisation > nucleosome remodeling > SWR1 chromatin remodeling complex > SWR1/NuA4-complexes shared module > component ARP4 (1); Chromatin organisation > nucleosome remodeling > SWR1 chromatin remodeling complex > SWR1/NuA4-complexes shared module > component YAF9 (1); Chromatin organisation > nucleosome remodeling > SWR1 chromatin remodeling complex > SWR1/NuA4-complexes shared module > recruitment factor component SWC4 (2)
